Organism: Rattus norvegicus (translated from human by orthology)
Evidence: text mining, prediction, high-throughput screens or automatic expansion of pathway diagrams; not curated as such by hand

Text-mined or predicted regulation:
- Foxp4 represses transcription of [this gene product] [GEREDB; PMID 18561326]
- Transcription factors without a cited paper, each regulates transcription of [this gene product]: A0A8I5ZMQ8, A6KC47, Egr1, Esr1, Gata3, Mitf, Prdm14, Tfap2c [PAZAR, DoRothEA confidence D]; A0A8I6AEB9, A0A8I6AKC1, A6HB98, A6ILF7, A6IXY6, A6JDG0, Arnt, Cdx2, Cebpb, [this gene product], Gtf2b, Mafb, Mbd3, Ncoa3, Nme2, Nr4a1, Onecut1, Otx2, Pax8, Pdx1, Runx2, Smad4 [ReMap, DoRothEA confidence D]; A6IHU9 [PAZAR, ReMap, DoRothEA confidence B]; A6K7B1 [HOCOMOCO, JASPAR, ReMap, DoRothEA confidence C]; Foxa1 [ENCODE-proximal, HOCOMOCO, JASPAR, PAZAR, ReMap, DoRothEA confidence B]; Meis1, Satb1 [ARACNe-GTEx, ReMap, DoRothEA confidence C]; Pou4f2 [JASPAR, ReMap, DoRothEA confidence C]

Target: Foxp2
Identifier: A0A8I6AF22